Energy Metabolism in Sphingobacterium paucimobilis HER1398
Subsystem of EMBL GEMs Sphingobacterium paucimobilis HER1398, a genome-scale metabolic model of Sphingobacterium paucimobilis HER1398. It holds 3 reactions and 1 gene.
The model file names no subsystems; reactions are grouped by the subsystem or pathway that their identifiers have in BiGG, VMH, KEGG or MetaCyc, so a group may be only a fragment of its pathway.

- 2 Fe3+ [extracellular space] + Ubiquinol [cytosol] -> 2 Fe2+ [extracellular space] + 2 H+ [extracellular space] + Ubiquinone [cytosol]. Quinon:iron(III) oxidoreductase, no gene assigned.
- 2 Flavodoxin reduced + H+ + NADH + 2 NADP+ <-> 2 Flavodoxin semi oxidized + NAD+ + 2 NADPH in the cytosol. Flavodoxin : nadp reductase, no gene assigned.
- 3 H+ [cytosol] + NADH [cytosol] + Ubiquinone [cytosol] -> NAD+ [cytosol] + 2 H+ [extracellular space] + Ubiquinol [cytosol]. NADH dehydrogenase, encoded by WP_021068289.1.